# Cytoskeleton organisation > microfilament network > actin polymerisation > Arp2/3 actin polymerization initiation complex > component ArpC5

Organism: Cucumis sativus L.
Source: MapMan bin assignment (PLAZA 5.0)

Genes assigned to this bin (1):
- CsaV3_6G001140

Identifier: 20.2.2.1.7
Parent bin: Cytoskeleton organisation > microfilament network > actin polymerisation > Arp2/3 actin polymerization initiation complex
